# beta-Alanine metabolism - Arabidopsis lyrata (lyrate rockcress)
KEGG pathway aly00410
Organism: Arabidopsis lyrata (lyrate rockcress) (Eukaryotes > Plants > Eudicots > Mustard family)
Derived from the reference map by orthology, which does not show that the pathway is active here.
Class: Metabolism > Metabolism of other amino acids

## Pyrimidine degradation, uracil => beta-alanine, thymine => 3-aminoisobutanoate (module M00046, complete in this genome)
1. Uracil <=> 5,6-Dihydrouracil. 5,6-Dihydrouracil + NADP+ <=> Uracil + NADPH + H+ (R00978, EC 1.3.1.2). Catalysed by dihydropyrimidine dehydrogenase (NADP+): 9321297.
2. 5,6-Dihydrouracil <=> 3-Ureidopropionate. 5,6-Dihydrouracil + H2O <=> 3-Ureidopropionate (R02269, EC 3.5.2.2). Catalysed by dihydropyrimidinase: 9307588.
3. 3-Ureidopropionate <=> beta-Alanine. 3-Ureidopropionate + H2O <=> beta-Alanine + CO2 + Ammonia (R00905, EC 3.5.1.6). Catalysed by beta-ureidopropionase: 9302685.
4. New starting compound: Thymine => (R)-5,6-Dihydrothymine. (R)-5,6-Dihydrothymine + NADP+ <=> Thymine + NADPH + H+ (R01415, EC 1.3.1.2). Catalysed by dihydropyrimidine dehydrogenase (NADP+): 9321297.
5. (R)-5,6-Dihydrothymine => (R)-3-Ureidoisobutyrate. (R)-5,6-Dihydrothymine + H2O <=> (R)-3-Ureidoisobutyrate (R03055, EC 3.5.2.2). Catalysed by dihydropyrimidinase: 9307588.
6. (R)-3-Ureidoisobutyrate => (R)-3-Amino-2-methylpropanoate. (R)-3-Ureidoisobutyrate + H2O <=> (R)-3-Amino-2-methylpropanoate + CO2 + Ammonia (R04666, EC 3.5.1.6). Catalysed by beta-ureidopropionase: 9302685.

## Malonate semialdehyde pathway, propanoyl-CoA => acetyl-CoA (module M00013, partly present)
1. Propanoyl-CoA <=> Propenoyl-CoA. Propanoyl-CoA + Oxygen <=> Propenoyl-CoA + Hydrogen peroxide (R12356, EC 1.3.3.6). Catalysed by acyl-CoA oxidase: 9298470, 9302722, 9304175, 9312174, 9317475, 9325662, 9328396.
2. Propenoyl-CoA <=> 3-Hydroxypropionyl-CoA. 3-Hydroxypropionyl-CoA <=> Propenoyl-CoA + H2O (R03045, EC 4.2.1.17). Catalysed by enoyl-CoA hydratase: 9306245.
3. 3-Hydroxypropionyl-CoA <=> 3-Hydroxypropanoate. 3-Hydroxypropanoate + CoA <=> 3-Hydroxypropionyl-CoA + H2O (R03158, EC 3.1.2.4). Catalysed by 3-hydroxyisobutyryl-CoA hydrolase: 110229332, 9299214, 9302856, 9303350, 9314407, 9315342, 9317191, 9319587, 9328410.
4. 3-Hydroxypropanoate <=> 3-Oxopropanoate. 3-Hydroxypropanoate + NAD+ <=> 3-Oxopropanoate + NADH + H+ (R01608, EC 1.1.1.59). Catalysed by 3-hydroxyisobutyrate/3-hydroxypropionate dehydrogenase: 9305992.
5. 3-Oxopropanoate => Acetyl-CoA. 3-Oxopropanoate + CoA + NAD+ <=> Acetyl-CoA + CO2 + NADH + H+ (R00705, EC 1.2.1.18, 1.2.1.27). Catalysed by malonate-semialdehyde dehydrogenase (acetylating) / methylmalonate-semialdehyde dehydrogenase: 9319892. Alternatively: 3-Oxopropanoate + CoA + NADP+ <=> Acetyl-CoA + CO2 + NADPH + H+ (R00706, EC 1.2.1.18). Catalysed by malonate-semialdehyde dehydrogenase (acetylating) / methylmalonate-semialdehyde dehydrogenase: 9319892.

## Further reactions
beta-Alanine => Pantothenate. ATP + (R)-Pantoate + beta-Alanine <=> AMP + Diphosphate + Pantothenate (R02473, EC 6.3.2.1). Catalysed by pantoate--beta-alanine ligase: 9301757.
L-Aspartate => beta-Alanine. L-Aspartate <=> beta-Alanine + CO2 (R00489, EC 4.1.1.15). Catalysed by glutamate decarboxylase: 110227991, 9309890, 9312861, 9319152, 9324534.
Malonyl-CoA => Acetyl-CoA. Malonyl-CoA <=> Acetyl-CoA + CO2 (R00233, EC 4.1.1.9). Catalysed by malonyl-CoA decarboxylase: 9308756.
Spermine => Spermidine + 3-Aminopropanal. Spermine + Oxygen + H2O <=> Spermidine + 3-Aminopropanal + Hydrogen peroxide (R09076, EC 1.5.3.16, 1.5.3.17). Catalysed by spermine oxidase: 9303464; polyamine oxidase: 110227624; polyamine oxidase: 9314325, 9316084, 9323048.
3-Aminopropanal => beta-Alanine. 3-Aminopropanal + NAD+ + H2O <=> beta-Alanine + NADH + H+ (R00904, EC 1.2.1.3). Catalysed by aldehyde dehydrogenase (NAD+): 9303098, 9305234, 9313658, 9323192, 9326659, 9327349; aldehyde dehydrogenase family 7 member A1: 9327851.
Spermidine => 1,3-Diaminopropane + 4-Aminobutyraldehyde. Spermidine + Oxygen + H2O <=> 1,3-Diaminopropane + 4-Aminobutyraldehyde + Hydrogen peroxide (R01914, EC 1.5.3.14). Catalysed by polyamine oxidase: 110227624.
4-Aminobutyraldehyde => 4-Aminobutanoate. 4-Aminobutyraldehyde + NAD+ + H2O <=> 4-Aminobutanoate + NADH + H+ (R02549, EC 1.2.1.3). Catalysed by aldehyde dehydrogenase (NAD+): 9303098, 9305234, 9313658, 9323192, 9326659, 9327349; aldehyde dehydrogenase family 7 member A1: 9327851.
1,3-Diaminopropane => 3-Aminopropanal. 1,3-Diaminopropane + Oxygen + H2O <=> 3-Aminopropanal + Ammonia + Hydrogen peroxide (R03139, EC 1.4.3.21). Catalysed by primary-amine oxidase: 9306342, 9308719, 9310828, 9311682, 9313366, 9317922, 9322518, 9327006, 9327008.
Spermidine => 3-Aminopropanal. Spermidine + Oxygen + H2O <=> Putrescine + 3-Aminopropanal + Hydrogen peroxide (R09077, EC 1.5.3.17). Catalysed by polyamine oxidase: 9314325, 9316084, 9323048.

## Compounds on the reference map, across all species
Acetyl-CoA; L-Aspartate; Malonyl-CoA; beta-Alanine; Propanoyl-CoA; Uracil; L-Histidine; 3-Oxopropanoate; Spermidine; 4-Aminobutanoate; Malonate; Carnosine; 5,6-Dihydrouracil; 4-Aminobutyraldehyde; Spermine; Propynoate; Pantothenate; Propenoyl-CoA; 1,3-Diaminopropane; 3-Hydroxypropanoate; N-Acetyl-beta-alanine; beta-Alanyl-N(pi)-methyl-L-histidine; beta-Alanyl-CoA; 3-Ureidopropionate; D-4'-Phosphopantothenate; Quinolinate; beta-Alanyl-L-arginine; beta-Alanyl-L-lysine; 3-Aminopropanal; 3-Hydroxypropionyl-CoA; beta-Nitropropanoate; 3-Aminopropiononitrile

## Modules complete in this genome
Pyrimidine degradation, uracil => beta-alanine, thymine => 3-aminoisobutanoate (M00046)

## Related pathways
Fatty acid biosynthesis; Pyrimidine metabolism; Alanine, aspartate and glutamate metabolism; Arginine and proline metabolism; Cyanoamino acid metabolism; Propanoate metabolism; Pantothenate and CoA biosynthesis
